MapMan bin: Protein modification > glycosylation > N-linked glycosylation > complex N-glycan maturation > class-II glucosidase II heterodimer > subunit alpha
Species: Calamus simplicifolius
Database: MapMan bin assignment (PLAZA 5.0)
Identifier: 18.1.1.6.2.1
Parent bin: Protein modification > glycosylation > N-linked glycosylation > complex N-glycan maturation > class-II glucosidase II heterodimer

Genes assigned to this bin (3):
- CALSI_Maker00043838
- CALSI_Maker00038512
- CALSI_Maker00028959
